Galactose metabolism - Candidatus Protochlamydia amoebophila
KEGG pathway pcu00052
Organism: Candidatus Protochlamydia amoebophila (Prokaryotes > Bacteria > Chlamydiota > Protochlamydia)
Genes are placed on KEGG's reference pathway by orthology. The organism may not use every step.
Class: Metabolism > Carbohydrate metabolism

Reactions
- UDP-alpha-D-galactose <=> UDP-glucose. UDP-glucose <=> UDP-alpha-D-galactose (R00291, EC 5.1.3.2). Catalysed by UDP-glucose 4-epimerase: PC_RS02660, PC_RS06265.
- alpha-D-Glucose <=> alpha-D-Glucose 6-phosphate. ATP + alpha-D-Glucose <=> ADP + alpha-D-Glucose 6-phosphate (R01786, EC 2.7.1.2). Catalysed by glucokinase: PC_RS04510.
